# Two-component system - Nocardiopsis eucommiae
KEGG pathway nec02020
Organism: Nocardiopsis eucommiae (Prokaryotes > Bacteria > Actinomycetota > Nocardiopsis)
Projected from a reference pathway through KEGG orthologs, so not all of it need apply to this organism.
Class: Environmental Information Processing > Signal transduction

[Interactions and regulation (reference wiring, genes placed by orthology)]
  KGD82_02080 [regX3] induces expression of pstS.

[Genes]
  KGD82_13950: alkaline phosphatase D family protein [K01113; EC 3.1.3.1]
  KGD82_02080: response regulator transcription factor [K07776]
  pstS (KGD82_00860): phosphate ABC transporter substrate-binding protein PstS [K02040]
  pstS (KGD82_14735): phosphate ABC transporter substrate-binding protein PstS [K02040]
  KGD82_21715: response regulator [K07667]
  KGD82_11745: tripartite tricarboxylate transporter permease [K07793]
  KGD82_20300: tripartite tricarboxylate transporter permease [K07793]
  KGD82_06150: hypothetical protein [K07795]
  KGD82_09860: COX15/CtaA family protein [K02259; EC 1.17.99.9]
  KGD82_23445: response regulator transcription factor [K07669]
  KGD82_04775: response regulator transcription factor [K07670]
  KGD82_14040: metal ABC transporter ATP-binding protein [K11603; EC 7.2.2.5]
  KGD82_14045: metal ABC transporter permease [K11602]
  KGD82_08720: HAMP domain-containing histidine kinase [K18351; EC 2.7.13.3]
  KGD82_03085: D-alanyl-D-alanine carboxypeptidase family protein [K07260; EC 3.4.17.14]
  KGD82_08000: CoA ester lyase [K01644; EC 4.1.3.34]
  KGD82_05080: NADP-dependent malic enzyme [K00027; EC 1.1.1.38]
  KGD82_21380: NAD-dependent malic enzyme [K00027; EC 1.1.1.38]
  narI (KGD82_25335): respiratory nitrate reductase subunit gamma [K00374; EC 1.7.5.1, 1.7.99.-]
  narJ (KGD82_25340): nitrate reductase molybdenum cofactor assembly chaperone [K00373]
  KGD82_23420: response regulator transcription factor [K07693]
  KGD82_05980: response regulator transcription factor [K07693]
  KGD82_26915: response regulator transcription factor [K07695]
  KGD82_06190: response regulator transcription factor [K07695]
  KGD82_00410: TadA family conjugal transfer-associated ATPase [K02283; EC 7.4.2.8]
  KGD82_20470: type II secretion system F family protein [K12510]
  KGD82_20475: type II secretion system F family protein [K12511]
  glnA (KGD82_08730): type I glutamate--ammonia ligase [K01915; EC 6.3.1.2]
  KGD82_23150: short-chain fatty acid transporter [K02106]
  KGD82_23075: acetyl-CoA C-acetyltransferase [K00626; EC 2.3.1.9]
  KGD82_02740: acetyl-CoA C-acetyltransferase [K00626; EC 2.3.1.9]
  KGD82_00340: Crp/Fnr family transcriptional regulator [K10914]
  KGD82_22385: cytochrome ubiquinol oxidase subunit I [K00425; EC 7.1.1.7]
